UDP-alpha-D-glucuronate biosynthesis in Clostridium carboxidivorans P7

Class: Nucleotide-sugar biosynthesis. Proteins placed by automatic annotation (unreviewed entries).

Sub-pathway: UDP-alpha-D-glucuronate from UDP-alpha-D-glucose
Step 1 of 1: UDP-glucose 6-dehydrogenase (EC 1.1.1.22). Genes: CcarbDRAFT_1573 (C6PS06)
  UDP-alpha-D-glucose + 2 NAD(+) + H2O = UDP-alpha-D-glucuronate + 2 NADH + 3 H(+) [RHEA:23596]
